RNA polymerase in Stomatobaculum F0698

Genome GCF_030644385.1 (Clostridia); 7 of 16 orthologous groups present.

- RpoA, DNA-directed RNA polymerase, alpha subunit/40 kD subunit (COG0202): QU660_RS01425 (WP_304946566.1, 328 aa), QU660_RS03180 (WP_304946895.1, 621 aa)
- RpoB, DNA-directed RNA polymerase, beta subunit/140 kD subunit (COG0085): QU660_RS08410 (WP_304946075.1, 1279 aa)
- RpoC, DNA-directed RNA polymerase, beta' subunit/160 kD subunit (COG0086): QU660_RS08405 (WP_304946074.1, 1230 aa)
- RpoD, DNA-directed RNA polymerase, sigma subunit (sigma70/sigma32) (COG0568): QU660_RS03465 (WP_304947216.1, 390 aa), QU660_RS06165 (WP_304945670.1, 200 aa)
- RpoE, DNA-directed RNA polymerase specialized sigma subunit, sigma24 family (COG1595): QU660_RS01935 (WP_304946662.1, 186 aa), QU660_RS09470 (WP_304946253.1, 425 aa)
- RpoZ, DNA-directed RNA polymerase, subunit K/omega (COG1758): QU660_RS04730 (WP_304947163.1, 93 aa)
- RPC10, DNA-directed RNA polymerase, subunit RPC12/RpoP, contains C4-type Zn-finger (COG1996): QU660_RS06435 (WP_304945711.1, 356 aa), QU660_RS07140 (WP_304945840.1, 289 aa)
Not found in this genome: RpoE (COG3343), RpoEps (COG5503), RpoF (COG1460), RpoN (COG1508), FliA (COG1191), RPB5 (COG2012), RPB7 (COG1095), RPB9 (COG1594), RPB11 (COG1761)
